MapMan bin: Protein homeostasis > ubiquitin-proteasome system > ubiquitin-fold protein deconjugation > ubiquitin deconjugation > UBP deubiquitinase activities > deubiquitinase (UBP24)
Species: Asparagus officinalis
Database: MapMan bin assignment (PLAZA 5.0)
Identifier: 19.2.3.1.1.9
Parent bin: Protein homeostasis > ubiquitin-proteasome system > ubiquitin-fold protein deconjugation > ubiquitin deconjugation > UBP deubiquitinase activities

Genes assigned to this bin (1):
- evm.TU.AsparagusV1_07.1569.V1.1
